Glycerophospholipid metabolism in Vibrio vulnificus CECT 4999 (part 1 of 2)
Subsystem of EMBL GEMs Vibrio vulnificus CECT 4999, a genome-scale metabolic model of Vibrio vulnificus CECT 4999. It holds 215 reactions and 26 genes.
The model file names no subsystems; reactions are grouped by the subsystem or pathway that their identifiers have in BiGG, VMH, KEGG or MetaCyc, so a group may be only a fragment of its pathway.

reaction | equation | compartment | EC | gene rule | PMID
Acyl-(acyl carrier protein):phosphate acyltransferase (C12:0) | Dodecanoyl-ACP (n-C12:0ACP) + H+ + Phosphate => Acyl carrier protein + Dodecanoly-phosphate (n-C12:0) | cytosol | - | WP_011080818.1 and WP_039447705.1 | -
Acyl-phosphate:glycerol-3-phosphate acyltransferase (C12:0) | Dodecanoly-phosphate (n-C12:0) + Glycerol 3-phosphate => 1-dodecanoyl-sn-glycerol 3-phosphate + H+ + Phosphate | cytosol | - | WP_017421270.1 | -
1-tetradecanoyl-sn-glycerol 3-phosphate O-acyltransferase (n-C12:0) | 1-dodecanoyl-sn-glycerol 3-phosphate + Dodecanoyl-ACP (n-C12:0ACP) => Acyl carrier protein + 1,2-didodecanoyl-sn-glycerol 3-phosphate | cytosol | 2.3.1.51 | WP_039447824.1 or WP_039449621.1 | -
CDP-diacylglycerol synthetase (n-C12:0) | CTP + H+ + 1,2-didodecanoyl-sn-glycerol 3-phosphate => CDP-1,2-didodecanoylglycerol + Diphosphate | cytosol | 2.7.7.41 | WP_017419565.1 | -
Phosphatidylglycerol synthase (n-C12:0) | CDP-1,2-didodecanoylglycerol + Glycerol 3-phosphate => CMP + H+ + Phosphatidylglycerophosphate (didodecanoyl, n-C12:0) | cytosol | 2.7.8.5 | WP_017422339.1 | -
Phosphatidylglycerol phosphate phosphatase (n-C14:0) | H2O + Phosphatidylglycerophosphate (didodecanoyl, n-C12:0) => Phosphatidylglycerol (didodecanoyl, n-C12:0) + Phosphate | cytosol | 3.1.3.27 | WP_039449265.1 or WP_052171230.1 | -
Phosphatidylserine syntase (n-C12:0) | CDP-1,2-didodecanoylglycerol + L-Serine => CMP + H+ + Phosphatidylserine (didodecanoyl, n-C12:0) | cytosol | 2.7.8.8 | WP_038939511.1 | -
Phosphatidylserine decarboxylase (n-C12:0) | H+ + Phosphatidylserine (didodecanoyl, n-C12:0) => CO2 + Phosphatidylethanolamine (didodecanoyl, n-C12:0) | cytosol | 4.1.1.65 | WP_017419732.1 | -
Phosphatidate phosphatase (n-C12:0) | H2O + 1,2-didodecanoyl-sn-glycerol 3-phosphate => 1,2-Diacyl-sn-glycerol (didodecanoyl, n-C12:0) + Phosphate | cytosol | - | WP_052171230.1 | -
Diacylglycerol kinase (n-C12:0) | 1,2-Diacyl-sn-glycerol (didodecanoyl, n-C12:0) + ATP => ADP + H+ + 1,2-didodecanoyl-sn-glycerol 3-phosphate | cytosol | - | WP_026130444.1 or WP_039450359.1 | -
Acylphosphatase (C12:0) | Dodecanoly-phosphate (n-C12:0) + H2O => Dodecanoate (n-C12:0) + 2 H+ + Phosphate | cytosol | - | WP_011150174.1 | -
2-acyl-glycerophospho-ethanolamine acyltransferase (n-C12:0) | 2-Acyl-sn-glycero-3-phosphoethanolamine (n-C12:0) + ATP + Dodecanoate (n-C12:0) => AMP + Phosphatidylethanolamine (didodecanoyl, n-C12:0) + Diphosphate | cytosol | - | WP_039447084.1 or WP_039447821.1 or WP_039451977.1 | -
2-acyl-glycerophospho-glycerol acyltransferase (n-C12:0) | 2-Acyl-sn-glycero-3-phosphoglycerol (n-C12:0) + ATP + Dodecanoate (n-C12:0) => AMP + Phosphatidylglycerol (didodecanoyl, n-C12:0) + Diphosphate | cytosol | - | WP_039447084.1 or WP_039447821.1 or WP_039451977.1 | -
Acyl-(acyl carrier protein):phosphate acyltransferase (C14:0) | H+ + Myristoyl-ACP (n-C14:0ACP) + Phosphate => Acyl carrier protein + Tetradecanoyl-phosphate (n-C14:0) | cytosol | - | WP_011080818.1 and WP_039447705.1 | -
Acyl-phosphate:glycerol-3-phosphate acyltransferase (C14:0) | Glycerol 3-phosphate + Tetradecanoyl-phosphate (n-C14:0) => 1-tetradecanoyl-sn-glycerol 3-phosphate + H+ + Phosphate | cytosol | - | WP_017421270.1 | -
1-tetradecanoyl-sn-glycerol 3-phosphate O-acyltransferase (n-C14:0) | 1-tetradecanoyl-sn-glycerol 3-phosphate + Myristoyl-ACP (n-C14:0ACP) => Acyl carrier protein + 1,2-ditetradecanoyl-sn-glycerol 3-phosphate | cytosol | 2.3.1.51 | WP_039447824.1 or WP_039449621.1 | -
CDP-diacylglycerol synthetase (n-C14:0) | CTP + H+ + 1,2-ditetradecanoyl-sn-glycerol 3-phosphate => CDP-1,2-ditetradecanoylglycerol + Diphosphate | cytosol | 2.7.7.41 | WP_017419565.1 | -
Phosphatidylglycerol synthase (n-C14:0) | CDP-1,2-ditetradecanoylglycerol + Glycerol 3-phosphate => CMP + H+ + Phosphatidylglycerophosphate (ditetradecanoyl, n-C14:0) | cytosol | - | WP_017422339.1 | -
Phosphatidylglycerol phosphate phosphatase (n-C14:0) | H2O + Phosphatidylglycerophosphate (ditetradecanoyl, n-C14:0) => Phosphatidylglycerol (ditetradecanoyl, n-C14:0) + Phosphate | cytosol | - | WP_039449265.1 or WP_052171230.1 | -
Phosphatidylserine syntase (n-C14:0) | CDP-1,2-ditetradecanoylglycerol + L-Serine => CMP + H+ + Phosphatidylserine (ditetradecanoyl, n-C14:0) | cytosol | - | WP_038939511.1 | -
Phosphatidylserine decarboxylase (n-C14:0) | H+ + Phosphatidylserine (ditetradecanoyl, n-C14:0) => CO2 + Phosphatidylethanolamine (ditetradecanoyl, n-C14:0) | cytosol | - | WP_017419732.1 | -
Phosphatidate phosphatase (n-C14:0) | H2O + 1,2-ditetradecanoyl-sn-glycerol 3-phosphate => 1,2-Diacyl-sn-glycerol (ditetradecanoyl, n-C14:0) + Phosphate | cytosol | - | WP_052171230.1 | -
Diacylglycerol kinase (n-C14:0) | 1,2-Diacyl-sn-glycerol (ditetradecanoyl, n-C14:0) + ATP => ADP + H+ + 1,2-ditetradecanoyl-sn-glycerol 3-phosphate | cytosol | - | WP_026130444.1 or WP_039450359.1 | -
Acylphosphatase (C14:0) | H2O + Tetradecanoyl-phosphate (n-C14:0) => 2 H+ + Phosphate + Tetradecanoate (n-C14:0) | cytosol | - | WP_011150174.1 | -
2-acyl-glycerophospho-ethanolamine acyltransferase (n-C14:0) | 2-Acyl-sn-glycero-3-phosphoethanolamine (n-C14:0) + ATP + Tetradecanoate (n-C14:0) => AMP + Phosphatidylethanolamine (ditetradecanoyl, n-C14:0) + Diphosphate | cytosol | - | WP_039447084.1 or WP_039447821.1 or WP_039451977.1 | -
2-acyl-glycerophospho-glycerol acyltransferase (n-C14:0) | 2-Acyl-sn-glycero-3-phosphoglycerol (n-C14:0) + ATP + Tetradecanoate (n-C14:0) => AMP + Phosphatidylglycerol (ditetradecanoyl, n-C14:0) + Diphosphate | cytosol | - | WP_039447084.1 or WP_039447821.1 or WP_039451977.1 | -
Acyl-(acyl carrier protein):phosphate acyltransferase (C14:1) | H+ + Phosphate + Cis-tetradec-7-enoyl-[acyl-carrier protein] (n-C14:1) => Acyl carrier protein + Tetradecanoyl-phosphate (n-C14:1) | cytosol | - | WP_011080818.1 and WP_039447705.1 | -
Acyl-phosphate:glycerol-3-phosphate acyltransferase (C14:1) | Glycerol 3-phosphate + Tetradecanoyl-phosphate (n-C14:1) => 1-tetradec-7-enoyl-sn-glycerol 3-phosphate + H+ + Phosphate | cytosol | - | WP_017421270.1 | -
1-tetradec-7-enoyl-sn-glycerol 3-phosphate O-acyltransferase (n-C14:1) | 1-tetradec-7-enoyl-sn-glycerol 3-phosphate + Cis-tetradec-7-enoyl-[acyl-carrier protein] (n-C14:1) => Acyl carrier protein + 1,2-ditetradec-7-enoyl-sn-glycerol 3-phosphate | cytosol | 2.3.1.51 | WP_039447824.1 or WP_039449621.1 | -
CDP-diacylglycerol synthetase (n-C14:1) | CTP + H+ + 1,2-ditetradec-7-enoyl-sn-glycerol 3-phosphate => CDP-1,2-ditetradec-7-enoylglycerol + Diphosphate | cytosol | 2.7.7.41 | WP_017419565.1 | -
Phosphatidylglycerol synthase (n-C14:1) | CDP-1,2-ditetradec-7-enoylglycerol + Glycerol 3-phosphate => CMP + H+ + Phosphatidylglycerophosphate (ditetradec-7-enoyl, n-C14:1) | cytosol | - | WP_017422339.1 | -
Phosphatidylglycerol phosphate phosphatase (n-C14:1) | H2O + Phosphatidylglycerophosphate (ditetradec-7-enoyl, n-C14:1) => Phosphatidylglycerol (ditetradec-7-enoyl, n-C14:1) + Phosphate | cytosol | - | WP_039449265.1 or WP_052171230.1 | -
Phosphatidylserine syntase (n-C14:1) | CDP-1,2-ditetradec-7-enoylglycerol + L-Serine => CMP + H+ + Phosphatidylserine (ditetradec-7-enoyl, n-C14:1) | cytosol | - | WP_038939511.1 | -
Phosphatidylserine decarboxylase (n-C14:1) | H+ + Phosphatidylserine (ditetradec-7-enoyl, n-C14:1) => CO2 + Phosphatidylethanolamine (ditetradec-7-enoyl, n-C14:1) | cytosol | - | WP_017419732.1 | -
Phosphatidate phosphatase (n-C14:1) | H2O + 1,2-ditetradec-7-enoyl-sn-glycerol 3-phosphate => 1,2-Diacyl-sn-glycerol (ditetradec-7-enoyl, n-C14:1) + Phosphate | cytosol | - | WP_052171230.1 | -
Diacylglycerol kinase (n-C14:1) | 1,2-Diacyl-sn-glycerol (ditetradec-7-enoyl, n-C14:1) + ATP => ADP + H+ + 1,2-ditetradec-7-enoyl-sn-glycerol 3-phosphate | cytosol | - | WP_026130444.1 or WP_039450359.1 | -
Acylphosphatase (C14:1) | H2O + Tetradecanoyl-phosphate (n-C14:1) => 2 H+ + Phosphate + Tetradecenoate (n-C14:1) | cytosol | - | WP_011150174.1 | -
2-acyl-glycerophospho-ethanolamine acyltransferase (n-C14:1) | 2-Acyl-sn-glycero-3-phosphoethanolamine (n-C14:1) + ATP + Tetradecenoate (n-C14:1) => AMP + Phosphatidylethanolamine (ditetradec-7-enoyl, n-C14:1) + Diphosphate | cytosol | - | WP_039447084.1 or WP_039447821.1 or WP_039451977.1 | -
2-acyl-glycerophospho-glycerol acyltransferase (n-C14:1) | 2-Acyl-sn-glycero-3-phosphoglycerol (n-C14:1) + ATP + Tetradecenoate (n-C14:1) => AMP + Phosphatidylglycerol (ditetradec-7-enoyl, n-C14:1) + Diphosphate | cytosol | - | WP_039447084.1 or WP_039447821.1 or WP_039451977.1 | -
Acyl-(acyl carrier protein):phosphate acyltransferase (C16:0) | H+ + Palmitoyl-ACP (n-C16:0ACP) + Phosphate => Acyl carrier protein + Hexadecanoyl-phosphate (n-C16:0) | cytosol | - | WP_011080818.1 and WP_039447705.1 | -
Acyl-phosphate:glycerol-3-phosphate acyltransferase (C16:0) | Glycerol 3-phosphate + Hexadecanoyl-phosphate (n-C16:0) => 1-hexadecanoyl-sn-glycerol 3-phosphate + H+ + Phosphate | cytosol | - | WP_017421270.1 | -
1-hexadecanoyl-sn-glycerol 3-phosphate O-acyltransferase (n-C16:0) | 1-hexadecanoyl-sn-glycerol 3-phosphate + Palmitoyl-ACP (n-C16:0ACP) => Acyl carrier protein + 1,2-dihexadecanoyl-sn-glycerol 3-phosphate | cytosol | 2.3.1.51 | WP_039447824.1 or WP_039449621.1 | -
CDP-diacylglycerol synthetase (n-C16:0) | CTP + H+ + 1,2-dihexadecanoyl-sn-glycerol 3-phosphate => CDP-1,2-dihexadecanoylglycerol + Diphosphate | cytosol | 2.7.7.41 | WP_017419565.1 | -
Phosphatidylglycerol synthase (n-C16:0) | CDP-1,2-dihexadecanoylglycerol + Glycerol 3-phosphate => CMP + H+ + Phosphatidylglycerophosphate (dihexadecanoyl, n-C16:0) | cytosol | 2.7.8.5 | WP_017422339.1 | -
Phosphatidylglycerol phosphate phosphatase (n-C16:0) | H2O + Phosphatidylglycerophosphate (dihexadecanoyl, n-C16:0) => Phosphatidylglycerol (dihexadecanoyl, n-C16:0) + Phosphate | cytosol | 3.1.3.27 | WP_039449265.1 or WP_052171230.1 | -
Phosphatidylserine syntase (n-C16:0) | CDP-1,2-dihexadecanoylglycerol + L-Serine => CMP + H+ + Phosphatidylserine (dihexadecanoyl, n-C16:0) | cytosol | 2.7.8.8 | WP_038939511.1 | -
Phosphatidylserine decarboxylase (n-C16:0) | H+ + Phosphatidylserine (dihexadecanoyl, n-C16:0) => CO2 + Phosphatidylethanolamine (dihexadecanoyl, n-C16:0) | cytosol | 4.1.1.65 | WP_017419732.1 | -
Phosphatidate phosphatase (n-C16:0) | H2O + 1,2-dihexadecanoyl-sn-glycerol 3-phosphate => 1,2-Diacyl-sn-glycerol (dihexadecanoyl, n-C16:0) + Phosphate | cytosol | 3.1.3.4 | WP_052171230.1 | -
Diacylglycerol kinase (n-C16:0) | 1,2-Diacyl-sn-glycerol (dihexadecanoyl, n-C16:0) + ATP => ADP + H+ + 1,2-dihexadecanoyl-sn-glycerol 3-phosphate | cytosol | 2.7.1.107 | WP_026130444.1 or WP_039450359.1 | -
Acylphosphatase (C16:0) | H2O + Hexadecanoyl-phosphate (n-C16:0) => 2 H+ + Hexadecanoate (n-C16:0) + Phosphate | cytosol | - | WP_011150174.1 | -
2-acyl-glycerophospho-ethanolamine acyltransferase (n-C16:0) | 2-Acyl-sn-glycero-3-phosphoethanolamine (n-C16:0) + ATP + Hexadecanoate (n-C16:0) => AMP + Phosphatidylethanolamine (dihexadecanoyl, n-C16:0) + Diphosphate | cytosol | 2.3.1.40 | WP_039447084.1 or WP_039447821.1 or WP_039451977.1 | -
2-acyl-glycerophospho-glycerol acyltransferase (n-C16:0) | 2-Acyl-sn-glycero-3-phosphoglycerol (n-C16:0) + ATP + Hexadecanoate (n-C16:0) => AMP + Phosphatidylglycerol (dihexadecanoyl, n-C16:0) + Diphosphate | cytosol | - | WP_039447084.1 or WP_039447821.1 or WP_039451977.1 | -
Acyl-(acyl carrier protein):phosphate acyltransferase (C16:1) | H+ + Cis-hexadec-9-enoyl-[acyl-carrier protein] (n-C16:1) + Phosphate => Acyl carrier protein + Hexadecanoyl-phosphate (n-C16:1) | cytosol | - | WP_011080818.1 and WP_039447705.1 | -
Acyl-phosphate:glycerol-3-phosphate acyltransferase (C16:1) | Glycerol 3-phosphate + Hexadecanoyl-phosphate (n-C16:1) => 1-hexadec-9-enoyl-sn-glycerol 3-phosphate + H+ + Phosphate | cytosol | - | WP_017421270.1 | -
1-hexadec-7-enoyl-sn-glycerol 3-phosphate O-acyltransferase (n-C16:1) | 1-hexadec-9-enoyl-sn-glycerol 3-phosphate + Cis-hexadec-9-enoyl-[acyl-carrier protein] (n-C16:1) => Acyl carrier protein + 1,2-dihexadec-9-enoyl-sn-glycerol 3-phosphate | cytosol | 2.3.1.51 | WP_039447824.1 or WP_039449621.1 | -
CDP-diacylglycerol synthetase (n-C16:1) | CTP + H+ + 1,2-dihexadec-9-enoyl-sn-glycerol 3-phosphate => CDP-1,2-dihexadec-9-enoylglycerol + Diphosphate | cytosol | 2.7.7.41 | WP_017419565.1 | -
Phosphatidylglycerol synthase (n-C16:1) | CDP-1,2-dihexadec-9-enoylglycerol + Glycerol 3-phosphate => CMP + H+ + Phosphatidylglycerophosphate (dihexadec-9-enoyl, n-C16:1) | cytosol | 2.7.8.5 | WP_017422339.1 | -
Phosphatidylglycerol phosphate phosphatase (n-C16:1) | H2O + Phosphatidylglycerophosphate (dihexadec-9-enoyl, n-C16:1) => Phosphatidylglycerol (dihexadec-9-enoyl, n-C16:1) + Phosphate | cytosol | 3.1.3.27 | WP_039449265.1 or WP_052171230.1 | -
Phosphatidylserine syntase (n-C16:1) | CDP-1,2-dihexadec-9-enoylglycerol + L-Serine => CMP + H+ + Phosphatidylserine (dihexadec-9-enoyl, n-C16:1) | cytosol | 2.7.8.8 | WP_038939511.1 | -
Phosphatidylserine decarboxylase (n-C16:1) | H+ + Phosphatidylserine (dihexadec-9-enoyl, n-C16:1) => CO2 + Phosphatidylethanolamine (dihexadec-9enoyl, n-C16:1) | cytosol | 4.1.1.65 | WP_017419732.1 | -
Phosphatidate phosphatase (n-C16:1) | H2O + 1,2-dihexadec-9-enoyl-sn-glycerol 3-phosphate => 1,2-Diacyl-sn-glycerol (dihexadec-9-enoyl, n-C16:1) + Phosphate | cytosol | - | WP_052171230.1 | -
Diacylglycerol kinase (n-C16:1) | 1,2-Diacyl-sn-glycerol (dihexadec-9-enoyl, n-C16:1) + ATP => ADP + H+ + 1,2-dihexadec-9-enoyl-sn-glycerol 3-phosphate | cytosol | - | WP_026130444.1 or WP_039450359.1 | -
Acylphosphatase (C16:1) | H2O + Hexadecanoyl-phosphate (n-C16:1) => 2 H+ + Hexadecenoate (n-C16:1) + Phosphate | cytosol | - | WP_011150174.1 | -
2-acyl-glycerophospho-ethanolamine acyltransferase (n-C16:1) | 2-Acyl-sn-glycero-3-phosphoethanolamine (n-C16:1) + ATP + Hexadecenoate (n-C16:1) => AMP + Phosphatidylethanolamine (dihexadec-9enoyl, n-C16:1) + Diphosphate | cytosol | - | WP_039447084.1 or WP_039447821.1 or WP_039451977.1 | -
2-acyl-glycerophospho-glycerol acyltransferase (n-C16:1) | 2-Acyl-sn-glycero-3-phosphoglycerol (n-C16:1) + ATP + Hexadecenoate (n-C16:1) => AMP + Phosphatidylglycerol (dihexadec-9-enoyl, n-C16:1) + Diphosphate | cytosol | - | WP_039447084.1 or WP_039447821.1 or WP_039451977.1 | -
Acyl-(acyl carrier protein):phosphate acyltransferase (C18:0) | H+ + Octadecanoyl-ACP (n-C18:0ACP) + Phosphate => Acyl carrier protein + Octadecanoyl-phosphate (n-C18:0) | cytosol | - | WP_011080818.1 and WP_039447705.1 | -
Acyl-phosphate:glycerol-3-phosphate acyltransferase (C18:0) | Glycerol 3-phosphate + Octadecanoyl-phosphate (n-C18:0) => 1-octadecanoyl-sn-glycerol 3-phosphate + H+ + Phosphate | cytosol | - | WP_017421270.1 | -
1-octadecanoyl-sn-glycerol 3-phosphate O-acyltransferase (n-C18:0) | 1-octadecanoyl-sn-glycerol 3-phosphate + Octadecanoyl-ACP (n-C18:0ACP) => Acyl carrier protein + 1,2-dioctadecanoyl-sn-glycerol 3-phosphate | cytosol | 2.3.1.51 | WP_039447824.1 or WP_039449621.1 | -
CDP-diacylglycerol synthetase (n-C18:0) | CTP + H+ + 1,2-dioctadecanoyl-sn-glycerol 3-phosphate => CDP-1,2-dioctadecanoylglycerol + Diphosphate | cytosol | 2.7.7.41 | WP_017419565.1 | -
Phosphatidylglycerol synthase (n-C18:0) | CDP-1,2-dioctadecanoylglycerol + Glycerol 3-phosphate => CMP + H+ + Phosphatidylglycerophosphate (dioctadecanoyl, n-C18:0) | cytosol | 2.7.8.5 | WP_017422339.1 | -
Phosphatidylglycerol phosphate phosphatase (n-C18:0) | H2O + Phosphatidylglycerophosphate (dioctadecanoyl, n-C18:0) => Phosphatidylglycerol (dioctadecanoyl, n-C18:0) + Phosphate | cytosol | 3.1.3.27 | WP_039449265.1 or WP_052171230.1 | -
Phosphatidylserine syntase (n-C18:0) | CDP-1,2-dioctadecanoylglycerol + L-Serine => CMP + H+ + Phosphatidylserine (dioctadecanoyl, n-C18:0) | cytosol | 2.7.8.8 | WP_038939511.1 | -
Phosphatidylserine decarboxylase (n-C18:0) | H+ + Phosphatidylserine (dioctadecanoyl, n-C18:0) => CO2 + Phosphatidylethanolamine (dioctadecanoyl, n-C18:0) | cytosol | 4.1.1.65 | WP_017419732.1 | -
Phosphatidate phosphatase (n-C18:0) | H2O + 1,2-dioctadecanoyl-sn-glycerol 3-phosphate => 1,2-Diacyl-sn-glycerol (dioctadecanoyl, n-C18:0) + Phosphate | cytosol | - | WP_052171230.1 | -
Diacylglycerol kinase (n-C18:0) | 1,2-Diacyl-sn-glycerol (dioctadecanoyl, n-C18:0) + ATP => ADP + H+ + 1,2-dioctadecanoyl-sn-glycerol 3-phosphate | cytosol | - | WP_026130444.1 or WP_039450359.1 | -
Acylphosphatase (C18:0) | H2O + Octadecanoyl-phosphate (n-C18:0) => 2 H+ + Octadecanoate (n-C18:0) + Phosphate | cytosol | - | WP_011150174.1 | -
2-acyl-glycerophospho-ethanolamine acyltransferase (n-C18:0) | 2-Acyl-sn-glycero-3-phosphoethanolamine (n-C18:0) + ATP + Octadecanoate (n-C18:0) => AMP + Phosphatidylethanolamine (dioctadecanoyl, n-C18:0) + Diphosphate | cytosol | 2.3.1.40 | WP_039447084.1 or WP_039447821.1 or WP_039451977.1 | -
2-acyl-glycerophospho-glycerol acyltransferase (n-C18:0) | 2-Acyl-sn-glycero-3-phosphoglycerol (n-C18:0) + ATP + Octadecanoate (n-C18:0) => AMP + Phosphatidylglycerol (dioctadecanoyl, n-C18:0) + Diphosphate | cytosol | - | WP_039447084.1 or WP_039447821.1 or WP_039451977.1 | -
Acyl-(acyl carrier protein):phosphate acyltransferase (C18:1) | H+ + Cis-octadec-11-enoyl-[acyl-carrier protein] (n-C18:1) + Phosphate => Acyl carrier protein + Octadecanoyl-phosphate (n-C18:1) | cytosol | - | WP_011080818.1 and WP_039447705.1 | -
Acyl-phosphate:glycerol-3-phosphate acyltransferase (C18:1) | Glycerol 3-phosphate + Octadecanoyl-phosphate (n-C18:1) => 1-octadec-11-enoyl-sn-glycerol 3-phosphate + H+ + Phosphate | cytosol | - | WP_017421270.1 | -
1-octadec-7-enoyl-sn-glycerol 3-phosphate O-acyltransferase (n-C18:1) | 1-octadec-11-enoyl-sn-glycerol 3-phosphate + Cis-octadec-11-enoyl-[acyl-carrier protein] (n-C18:1) => Acyl carrier protein + 1,2-dioctadec-11-enoyl-sn-glycerol 3-phosphate | cytosol | 2.3.1.51 | WP_039447824.1 or WP_039449621.1 | -
CDP-diacylglycerol synthetase (n-C18:1) | CTP + H+ + 1,2-dioctadec-11-enoyl-sn-glycerol 3-phosphate => CDP-1,2-dioctadec-11-enoylglycerol + Diphosphate | cytosol | 2.7.7.41 | WP_017419565.1 | -
Phosphatidylglycerol synthase (n-C18:1) | CDP-1,2-dioctadec-11-enoylglycerol + Glycerol 3-phosphate => CMP + H+ + Phosphatidylglycerophosphate (dioctadec-11-enoyl, n-C18:1) | cytosol | 2.7.8.5 | WP_017422339.1 | -
Phosphatidylglycerol phosphate phosphatase (n-C18:1) | H2O + Phosphatidylglycerophosphate (dioctadec-11-enoyl, n-C18:1) => Phosphatidylglycerol (dioctadec-11-enoyl, n-C18:1) + Phosphate | cytosol | 3.1.3.27 | WP_039449265.1 or WP_052171230.1 | -
Phosphatidylserine syntase (n-C18:1) | CDP-1,2-dioctadec-11-enoylglycerol + L-Serine => CMP + H+ + Phosphatidylserine (dioctadec-11-enoyl, n-C18:1) | cytosol | 2.7.8.8 | WP_038939511.1 | -
Phosphatidylserine decarboxylase (n-C18:1) | H+ + Phosphatidylserine (dioctadec-11-enoyl, n-C18:1) => CO2 + Phosphatidylethanolamine (dioctadec-11-enoyl, n-C18:1) | cytosol | 4.1.1.65 | WP_017419732.1 | -
Phosphatidate phosphatase (n-C18:1) | H2O + 1,2-dioctadec-11-enoyl-sn-glycerol 3-phosphate => 1,2-Diacyl-sn-glycerol (dioctadec-11-enoyl, n-C18:1) + Phosphate | cytosol | - | WP_052171230.1 | -
Diacylglycerol kinase (n-C18:1) | 1,2-Diacyl-sn-glycerol (dioctadec-11-enoyl, n-C18:1) + ATP => ADP + H+ + 1,2-dioctadec-11-enoyl-sn-glycerol 3-phosphate | cytosol | - | WP_026130444.1 or WP_039450359.1 | -
Acylphosphatase (C18:1) | H2O + Octadecanoyl-phosphate (n-C18:1) => 2 H+ + Octadecenoate (n-C18:1) + Phosphate | cytosol | - | WP_011150174.1 | -
2-acyl-glycerophospho-ethanolamine acyltransferase (n-C18:1) | 2-Acyl-sn-glycero-3-phosphoethanolamine (n-C18:1) + ATP + Octadecenoate (n-C18:1) => AMP + Phosphatidylethanolamine (dioctadec-11-enoyl, n-C18:1) + Diphosphate | cytosol | - | WP_039447084.1 or WP_039447821.1 or WP_039451977.1 | -
2-acyl-glycerophospho-glycerol acyltransferase (n-C18:1) | 2-Acyl-sn-glycero-3-phosphoglycerol (n-C18:1) + ATP + Octadecenoate (n-C18:1) => AMP + Phosphatidylglycerol (dioctadec-11-enoyl, n-C18:1) + Diphosphate | cytosol | - | WP_039447084.1 or WP_039447821.1 or WP_039451977.1 | -
Glycerol-3-phosphate dehydrogenase (NADP) | Dihydroxyacetone phosphate + H+ + Nicotinamide adenine dinucleotide phosphate - reduced => Glycerol 3-phosphate + Nicotinamide adenine dinucleotide phosphate | cytosol | 1.1.1.94 | WP_017419736.1 | -
Glycerol-3-phosphate acyltransferase (C12:0) | Dodecanoyl-ACP (n-C12:0ACP) + Glycerol 3-phosphate => 1-dodecanoyl-sn-glycerol 3-phosphate + Acyl carrier protein | cytosol | 2.3.1.15 | WP_038941530.1 or (WP_011080818.1 and WP_038941530.1) | -
Glycerol-3-phosphate acyltransferase (C14:0) | Glycerol 3-phosphate + Myristoyl-ACP (n-C14:0ACP) => 1-tetradecanoyl-sn-glycerol 3-phosphate + Acyl carrier protein | cytosol | 2.3.1.15 | WP_038941530.1 or (WP_011080818.1 and WP_038941530.1) | -
Glycerol-3-phosphate acyltransferase (C14:1) | Glycerol 3-phosphate + Cis-tetradec-7-enoyl-[acyl-carrier protein] (n-C14:1) => 1-tetradec-7-enoyl-sn-glycerol 3-phosphate + Acyl carrier protein | cytosol | 2.3.1.15 | WP_038941530.1 or (WP_011080818.1 and WP_038941530.1) | -
Glycerol-3-phosphate acyltransferase (C16:0) | Glycerol 3-phosphate + Palmitoyl-ACP (n-C16:0ACP) => 1-hexadecanoyl-sn-glycerol 3-phosphate + Acyl carrier protein | cytosol | 2.3.1.15 | WP_038941530.1 or (WP_011080818.1 and WP_038941530.1) | -
Glycerol-3-phosphate acyltransferase (C16:1) | Glycerol 3-phosphate + Cis-hexadec-9-enoyl-[acyl-carrier protein] (n-C16:1) => 1-hexadec-9-enoyl-sn-glycerol 3-phosphate + Acyl carrier protein | cytosol | 2.3.1.15 | WP_038941530.1 or (WP_011080818.1 and WP_038941530.1) | -
Glycerol-3-phosphate acyltransferase (C18:0) | Glycerol 3-phosphate + Octadecanoyl-ACP (n-C18:0ACP) => 1-octadecanoyl-sn-glycerol 3-phosphate + Acyl carrier protein | cytosol | 2.3.1.15 | WP_038941530.1 or (WP_011080818.1 and WP_038941530.1) | -
Glycerol-3-phosphate acyltransferase (C18:1) | Glycerol 3-phosphate + Cis-octadec-11-enoyl-[acyl-carrier protein] (n-C18:1) => 1-octadec-11-enoyl-sn-glycerol 3-phosphate + Acyl carrier protein | cytosol | 2.3.1.15 | WP_038941530.1 or (WP_011080818.1 and WP_038941530.1) | -
Glycerophosphodiester phosphodiesterase (Glycerophosphocholine) | Sn-Glycero-3-phosphocholine + H2O => Choline + Glycerol 3-phosphate + H+ | cytosol | 3.1.4.46 | WP_039446845.1 or WP_080540599.1 | -
Glycerophosphodiester phosphodiesterase (Glycerophosphocholine) | Sn-Glycero-3-phosphocholine + H2O => Choline + Glycerol 3-phosphate + H+ | periplasm | 3.1.4.46 | WP_039446845.1 | -
Glycerophosphodiester phosphodiesterase (Glycerophosphoserine) | Glycerophosphoserine + H2O => Glycerol 3-phosphate + H+ + L-Serine | cytosol | 3.1.4.46 | WP_039446845.1 or WP_080540599.1 | -
Glycerophosphodiester phosphodiesterase (Glycerophosphoserine) | Glycerophosphoserine + H2O => Glycerol 3-phosphate + H+ + L-Serine | periplasm | 3.1.4.46 | WP_039446845.1 | -
Glycerophosphodiester phosphodiesterase (Glycerophosphoinositol) | Sn-Glycero-3-phospho-1-inositol + H2O => Glycerol 3-phosphate + H+ + Myo-Inositol | cytosol | 3.1.4.44 | WP_039446845.1 or WP_080540599.1 | -
Glycerophosphodiester phosphodiesterase (Glycerophosphoinositol) | Sn-Glycero-3-phospho-1-inositol + H2O => Glycerol 3-phosphate + H+ + Myo-Inositol | periplasm | 3.1.4.44 | WP_039446845.1 | -
Lysophospholipase L2 (2-acylglycerophosphotidate, n-C12:0) | 2-dodecanoyl-sn-glycerol 3-phosphate + H2O => Dodecanoate (n-C12:0) + Glycerol 3-phosphate + 2 H+ | cytosol | 3.1.1.5 | WP_039448876.1 | -
Lysophospholipase L2 (2-acylglycerophosphotidate, n-C14:0) | 2-tetradecanoyl-sn-glycerol 3-phosphate + H2O => Glycerol 3-phosphate + 2 H+ + Tetradecanoate (n-C14:0) | cytosol | 3.1.1.5 | WP_039448876.1 | -
Lysophospholipase L2 (2-acylglycerophosphotidate, n-C14:1) | 2-tetradec-7-enoyl-sn-glycerol 3-phosphate + H2O => Glycerol 3-phosphate + 2 H+ + Tetradecenoate (n-C14:1) | cytosol | 3.1.1.5 | WP_039448876.1 | -
Lysophospholipase L2 (2-acylglycerophosphotidate, n-C16:0) | 2-hexadecanoyl-sn-glycerol 3-phosphate + H2O => Glycerol 3-phosphate + 2 H+ + Hexadecanoate (n-C16:0) | cytosol | 3.1.1.5 | WP_039448876.1 | -